Pathway: Benzoate degradation - Burkholderia ambifaria AMMD
KEGG pathway bam00362
Organism: Burkholderia ambifaria AMMD (Prokaryotes > Bacteria > Betaproteobacteria > Burkholderia)
Derived from the reference map by orthology, which does not show that the pathway is active here.
Class: Metabolism > Xenobiotics biodegradation and metabolism

Catechol ortho-cleavage, catechol => 3-oxoadipate (module M00568, complete in this genome)
(1) Catechol => cis,cis-Muconate. Catechol + Oxygen <=> cis,cis-Muconate (R00817, EC 1.13.11.1). Catalysed by catechol 1,2-dioxygenase: Bamb_5498, Bamb_6585.
(2) cis,cis-Muconate <=> (S)-5-Oxo-2,5-dihydrofuran-2-acetate (R06989, EC 5.5.1.1). Catalysed by muconate cycloisomerase: Bamb_5499, Bamb_6587.
(3) (S)-5-Oxo-2,5-dihydrofuran-2-acetate <=> 2-Oxo-2,3-dihydrofuran-5-acetate (R06990, EC 5.3.3.4). Catalysed by muconolactone D-isomerase: Bamb_5497, Bamb_6586.
(4) 2-Oxo-2,3-dihydrofuran-5-acetate => 3-Oxoadipate. 2-Oxo-2,3-dihydrofuran-5-acetate + H2O <=> 3-Oxoadipate (R02991, EC 3.1.1.24). Catalysed by 3-oxoadipate enol-lactonase: Bamb_5020.

Further reactions
- Cyclohexane-1-carboxylate => trans-4-Hydroxycyclohexanecarboxylate. Cyclohexane-1-carboxylate + 2 Reduced ferredoxin + Oxygen + 2 H+ <=> trans-4-Hydroxycyclohexanecarboxylate + 2 Oxidized ferredoxin + H2O (R13327, EC 1.14.15.40). Catalysed by 3-phenylpropionate/trans-cinnamate dioxygenase ferredoxin reductase component: Bamb_2733, Bamb_4093; ferredoxin, 2Fe-2S: Bamb_2158.
- 2-Hydroxymuconate <=> gamma-Oxalocrotonate (R03966, EC 5.3.2.6). Catalysed by 4-oxalocrotonate tautomerase: Bamb_3223, Bamb_4075, Bamb_5353.
- Benzene-1,2,4-triol => 3-Hydroxy-cis,cis-muconate. Benzene-1,2,4-triol + Oxygen <=> 3-Hydroxy-cis,cis-muconate (R04061, EC 1.13.11.37). Catalysed by hydroxyquinol 1,2-dioxygenase: Bamb_3333, Bamb_5216.
- 2-Maleylacetate => 3-Oxoadipate. 3-Oxoadipate + NAD+ <=> 2-Maleylacetate + NADH + H+ (R02988, EC 1.3.1.32). Catalysed by maleylacetate reductase: Bamb_3335, Bamb_5215.
- 3-Oxoadipate => 3-Oxoadipyl-CoA. Succinyl-CoA + 3-Oxoadipate <=> Succinate + 3-Oxoadipyl-CoA (R02990, EC 2.8.3.6). Catalysed by 3-oxoadipate CoA-transferase, alpha subunit: Bamb_5017; 3-oxoadipate CoA-transferase, beta subunit: Bamb_5018.
- 3-Oxoadipyl-CoA => Succinyl-CoA + Acetyl-CoA. Succinyl-CoA + Acetyl-CoA <=> CoA + 3-Oxoadipyl-CoA (R00829, EC 2.3.1.16, 2.3.1.174). Catalysed by acetyl-CoA acyltransferase: Bamb_1892, Bamb_2771; 3-oxoadipyl-CoA thiolase: Bamb_0447, Bamb_4717.
- 2-Maleylacetate => 3-Oxoadipate. 3-Oxoadipate + NADP+ <=> 2-Maleylacetate + NADPH + H+ (R02989, EC 1.3.1.32). Catalysed by maleylacetate reductase: Bamb_3335, Bamb_5215.
- 3,4-Dihydroxybenzoate => 3-Carboxy-cis,cis-muconate. 3,4-Dihydroxybenzoate + Oxygen <=> 3-Carboxy-cis,cis-muconate (R01631, EC 1.13.11.3). Catalysed by protocatechuate 3,4-dioxygenase, alpha subunit: Bamb_3578; protocatechuate 3,4-dioxygenase, beta subunit: Bamb_3579.
- 3-Carboxy-cis,cis-muconate => 2-Carboxy-2,5-dihydro-5-oxofuran-2-acetate. 2-Carboxy-2,5-dihydro-5-oxofuran-2-acetate <=> 3-Carboxy-cis,cis-muconate (R03307, EC 5.5.1.2). Catalysed by 3-carboxy-cis,cis-muconate cycloisomerase: Bamb_5019.
- 2-Carboxy-2,5-dihydro-5-oxofuran-2-acetate <=> 2-Oxo-2,3-dihydrofuran-5-acetate. 2-Carboxy-2,5-dihydro-5-oxofuran-2-acetate <=> 2-Oxo-2,3-dihydrofuran-5-acetate + CO2 (R03470, EC 4.1.1.44). Catalysed by 4-carboxymuconolactone decarboxylase: Bamb_1781, Bamb_3497, Bamb_4316, Bamb_5021, Bamb_5410, Bamb_6219.
- 4-Hydroxybenzoate <=> 3,4-Dihydroxybenzoate. 4-Hydroxybenzoate + Oxygen + NADPH + H+ <=> 3,4-Dihydroxybenzoate + NADP+ + H2O (R01298, EC 1.14.13.2). Catalysed by p-hydroxybenzoate 3-monooxygenase: Bamb_5016.
- Pimeloyl-CoA => 6-Carboxyhex-2-enoyl-CoA. Pimeloyl-CoA + NAD+ <=> 6-Carboxyhex-2-enoyl-CoA + NADH + H+ (R05311, EC 1.3.1.62). Catalysed by pimeloyl-CoA dehydrogenase large subunit: Bamb_2270; pimeloyl-CoA dehydrogenase small subunit: Bamb_2269, Bamb_2932.
- 3-Hydroxypimeloyl-CoA => 3-Oxopimeloyl-CoA. 3-Hydroxypimeloyl-CoA + NAD+ <=> 3-Oxopimeloyl-CoA + NADH + H+ (R05305, EC 1.1.1.35). Catalysed by 3-hydroxyacyl-CoA dehydrogenase: Bamb_1894, Bamb_2772, Bamb_2934.
- 3-Oxopimeloyl-CoA => Glutaryl-CoA. 3-Oxopimeloyl-CoA + CoA <=> Glutaryl-CoA + Acetyl-CoA (R05586, EC 2.3.1.16). Catalysed by acetyl-CoA acyltransferase: Bamb_1892, Bamb_2771.
- Glutaryl-CoA => Crotonoyl-CoA. Glutaryl-CoA + Electron-transferring flavoprotein <=> Crotonoyl-CoA + Reduced electron-transferring flavoprotein + CO2 (R02488, EC 1.3.8.6). Catalysed by glutaryl-CoA dehydrogenase: Bamb_0694.
- Crotonoyl-CoA => (S)-3-Hydroxybutanoyl-CoA. (S)-3-Hydroxybutanoyl-CoA <=> Crotonoyl-CoA + H2O (R03026, EC 4.2.1.17). Catalysed by enoyl-CoA hydratase: Bamb_0449.
- (S)-3-Hydroxybutanoyl-CoA => Acetoacetyl-CoA. (S)-3-Hydroxybutanoyl-CoA + NADP+ <=> Acetoacetyl-CoA + NADPH + H+ (R01976, EC 1.1.1.157). Catalysed by 3-hydroxybutyryl-CoA dehydrogenase: Bamb_3960, Bamb_5363, Bamb_5770.
- Acetoacetyl-CoA => Acetyl-CoA. 2 Acetyl-CoA <=> CoA + Acetoacetyl-CoA (R00238, EC 2.3.1.16, 2.3.1.9). Catalysed by acetyl-CoA C-acetyltransferase: Bamb_1892, Bamb_1728, Bamb_2824, Bamb_5771, Bamb_5969; acetyl-CoA acyltransferase: Bamb_1892, Bamb_2771.
- Benzoate => (1R,6S)-1,6-Dihydroxycyclohexa-2,4-diene-1-carboxylate. Benzoate + NADH + H+ + Oxygen <=> (1R,6S)-1,6-Dihydroxycyclohexa-2,4-diene-1-carboxylate + NAD+ (R05621, EC 1.14.12.10). Catalysed by benzoate/toluate 1,2-dioxygenase subunit alpha: Bamb_6584; benzoate/toluate 1,2-dioxygenase subunit beta: Bamb_6583; benzoate/toluate 1,2-dioxygenase reductase component: Bamb_6582.
- (1R,6S)-1,6-Dihydroxycyclohexa-2,4-diene-1-carboxylate => Catechol. (1R,6S)-1,6-Dihydroxycyclohexa-2,4-diene-1-carboxylate + NAD+ <=> Catechol + NADH + CO2 + H+ (R00813, EC 1.3.1.25). Catalysed by dihydroxycyclohexadiene carboxylate dehydrogenase: Bamb_6581.
- Benzoate => (1R,6S)-1,6-Dihydroxycyclohexa-2,4-diene-1-carboxylate. Benzoate + NADPH + H+ + Oxygen <=> (1R,6S)-1,6-Dihydroxycyclohexa-2,4-diene-1-carboxylate + NADP+ (R05622, EC 1.14.12.10). Catalysed by benzoate/toluate 1,2-dioxygenase subunit alpha: Bamb_6584; benzoate/toluate 1,2-dioxygenase subunit beta: Bamb_6583; benzoate/toluate 1,2-dioxygenase reductase component: Bamb_6582.

Compounds on the reference map, across all species
Pyruvate; Acetyl-CoA; Oxaloacetate; Acetaldehyde; Catechol; Succinyl-CoA; Phenol; 4-Hydroxybenzoate; Benzoate; 2,3-Dihydroxybenzoate; 3,4-Dihydroxybenzoate; Acetoacetyl-CoA; Benzoyl-CoA; Glutaryl-CoA; Hydroquinone; 3-Hydroxybenzoate; 2-Hydroxy-2,4-pentadienoate; 2,5-Dihydroxybenzoate; 2-Hydroxymuconate semialdehyde; 3-Oxoadipate; Crotonoyl-CoA; Pimeloyl-CoA; (S)-3-Hydroxybutanoyl-CoA; 3-Carboxy-cis,cis-muconate; 2-Carboxy-2,5-dihydro-5-oxofuran-2-acetate; Benzene; Resorcinol; 2-Maleylacetate; 3-Oxoadipyl-CoA; Glutaconyl-1-CoA; cis,cis-Muconate; 2-Hydroxymuconate; 4-Methoxybenzoate; Benzene-1,2,4-triol; 4-Hydroxybenzoyl-CoA; gamma-Oxalocrotonate; 2-Oxo-2,3-dihydrofuran-5-acetate; 4-Hydroxy-2-oxopentanoate; 2-Pyrone-4,6-dicarboxylate; 3-Hydroxy-cis,cis-muconate; cis-1,2-Dihydrobenzene-1,2-diol; 4-Carboxy-4-hydroxy-2-oxoadipate; (1E,3E)-4-Hydroxybuta-1,3-diene-1,2,4-tricarboxylate; (1E)-4-Oxobut-1-ene-1,2,4-tricarboxylate; 3-Carboxy-2-hydroxymuconate semialdehyde; 4-Carboxy-2-hydroxymuconate semialdehyde; 3-Carboxy-2,5-dihydro-5-oxofuran-2-acetate; 2-Hydroxy-2-hydropyrone-4,6-dicarboxylate; Parapyruvate; 4-Methylene-2-oxoglutarate; (1R,6S)-1,6-Dihydroxycyclohexa-2,4-diene-1-carboxylate; Cyclohexa-1,5-diene-1-carbonyl-CoA; 2-Aminobenzenesulfonate; 3-Sulfocatechol; 3-Hydroxypimeloyl-CoA; 3-Oxopimeloyl-CoA; 6-Carboxyhex-2-enoyl-CoA; 6-Hydroxycyclohex-1-ene-1-carbonyl-CoA; Cyclohexa-2,5-diene-1-carbonyl-CoA; Cyclohexa-1,4-diene-1-carbonyl-CoA; Cyclohex-1-ene-1-carbonyl-CoA; 2-Hydroxycyclohexane-1-carbonyl-CoA; 2-Oxocyclohexane-1-carbonyl-CoA; 6-Oxocyclohex-1-ene-1-carbonyl-CoA; Cyclohexane-1-carboxylate; Cyclohexane-1-carbonyl-CoA; 5-Carboxy-2-pentenoyl-CoA; (S)-5-Oxo-2,5-dihydrofuran-2-acetate; 3,4-Didehydroadipyl-CoA; 3,4-Didehydroadipyl-CoA semialdehyde; 2,3-Epoxy-2,3-dihydrobenzoyl-CoA; 2,6-Dihydroxybenzoate

Modules complete in this genome
- Benzoate degradation, benzoate => catechol / methylbenzoate => methylcatechol (M00551)
- Catechol ortho-cleavage, catechol => 3-oxoadipate (M00568)

Related pathways
- Glycolysis / Gluconeogenesis; Citrate cycle (TCA cycle); Tyrosine metabolism; Phenylalanine metabolism; Chlorocyclohexane and chlorobenzene degradation; Aminobenzoate degradation; Folate biosynthesis
